# F775_22380 targets (part 1 of 4)

Organism: Aegilops tauschii
Source: PlantRegMap
Method: promoter scan with the factor's binding motif, no further support

Genes with the motif in their promoter (8305):
EPlATAG00000000006, EPlATAG00000000056, EPlATAG00000000077, EPlATAG00000000097, EPlATAG00000000127, EPlATAG00000000181, EPlATAG00000000207, EPlATAG00000000235, EPlATAG00000000241, EPlATAG00000000254, EPlATAG00000000353, EPlATAG00000000394, EPlATAG00000000433, EPlATAG00000000460, EPlATAG00000000483, EPlATAG00000000590, EPlATAG00000000667, EPlATAG00000000693, EPlATAG00000000788, EPlATAG00000000805, EPlATAG00000000824, EPlATAG00000000848, EPlATAG00000000862, EPlATAG00000000910, EPlATAG00000000942,
EPlATAG00000000974, EPlATAG00000001043, EPlATAG00000001099, EPlATAG00000001121, EPlATAG00000001168, EPlATAG00000001204, EPlATAG00000001224, EPlATAG00000001244, EPlATAG00000001297, EPlATAG00000001323, EPlATAG00000001367, EPlATAG00000001371, EPlATAG00000001398, EPlATAG00000001414, EPlATAG00000001532, EPlATAG00000001541, EPlATAG00000001546, EPlATAG00000001722, EPlATAG00000001732, EPlATAG00000001751, EPlATAG00000001884, EPlATAG00000001995, EPlATAG00000002050, EPlATAG00000002058, EPlATAG00000002062,
EPlATAG00000002140, EPlATAG00000002156, EPlATAG00000002169, EPlATAG00000002229, EPlATAG00000002245, EPlATAG00000002279, EPlATAG00000002342, EPlATAG00000002448, EPlATAG00000002502, EPlATAG00000002528, EPlATAG00000002540, EPlATAG00000002569, EPlATAG00000002659, EPlATAG00000002678, EPlATAG00000002715, EPlATAG00000002786, EPlATAG00000002827, EPlATAG00000002852, EPlATAG00000002867, EPlATAG00000002872, EPlATAG00000003015, EPlATAG00000003017, EPlATAG00000003078, F775_00004, F775_00006,
F775_00013, F775_00018, F775_00026, F775_00034, F775_00038, F775_00041, F775_00049, F775_00053, F775_00057, F775_00058, F775_00059, F775_00060, F775_00062, F775_00066, F775_00070, F775_00071, F775_00078, F775_00079, F775_00080, F775_00083, F775_00084, F775_00089, F775_00093, F775_00094, F775_00113,
F775_00117, F775_00120, F775_00123, F775_00125, F775_00126, F775_00136, F775_00159, F775_00164, F775_00165, F775_00171, F775_00178, F775_00183, F775_00186, F775_00201, F775_00202, F775_00209, F775_00216, F775_00218, F775_00221, F775_00232, F775_00235, F775_00236, F775_00239, F775_00250, F775_00263,
F775_00276, F775_00277, F775_00279, F775_00283, F775_00288, F775_00294, F775_00305, F775_00307, F775_00309, F775_00319, F775_00323, F775_00326, F775_00328, F775_00332, F775_00339, F775_00345, F775_00352, F775_00353, F775_00360, F775_00361, F775_00370, F775_00382, F775_00385, F775_00390, F775_00403,
F775_00404, F775_00409, F775_00412, F775_00427, F775_00432, F775_00435, F775_00436, F775_00438, F775_00441, F775_00443, F775_00447, F775_00449, F775_00454, F775_00455, F775_00457, F775_00462, F775_00463, F775_00464, F775_00466, F775_00469, F775_00472, F775_00476, F775_00487, F775_00496, F775_00499,
F775_00510, F775_00538, F775_00540, F775_00552, F775_00553, F775_00555, F775_00567, F775_00574, F775_00576, F775_00585, F775_00586, F775_00592, F775_00593, F775_00594, F775_00597, F775_00601, F775_00616, F775_00617, F775_00619, F775_00620, F775_00623, F775_00628, F775_00640, F775_00645, F775_00651,
F775_00653, F775_00654, F775_00674, F775_00676, F775_00677, F775_00678, F775_00679, F775_00686, F775_00689, F775_00694, F775_00695, F775_00697, F775_00704, F775_00705, F775_00706, F775_00709, F775_00730, F775_00737, F775_00746, F775_00751, F775_00760, F775_00763, F775_00766, F775_00779, F775_00781,
F775_00783, F775_00791, F775_00796, F775_00803, F775_00806, F775_00808, F775_00819, F775_00820, F775_00822, F775_00824, F775_00830, F775_00835, F775_00841, F775_00843, F775_00859, F775_00862, F775_00864, F775_00871, F775_00873, F775_00874, F775_00876, F775_00882, F775_00885, F775_00888, F775_00900,
F775_00920, F775_00933, F775_00937, F775_00938, F775_00940, F775_00947, F775_00953, F775_00954, F775_00955, F775_00962, F775_00963, F775_00966, F775_00967, F775_00972, F775_00974, F775_00975, F775_00980, F775_00987, F775_00992, F775_00995, F775_01003, F775_01008, F775_01012, F775_01014, F775_01015,
F775_01021, F775_01025, F775_01034, F775_01035, F775_01043, F775_01050, F775_01051, F775_01058, F775_01059, F775_01062, F775_01068, F775_01086, F775_01091, F775_01095, F775_01107, F775_01112, F775_01117, F775_01118, F775_01121, F775_01131, F775_01137, F775_01147, F775_01157, F775_01164, F775_01167,
F775_01180, F775_01185, F775_01186, F775_01188, F775_01195, F775_01198, F775_01199, F775_01204, F775_01210, F775_01216, F775_01227, F775_01229, F775_01231, F775_01237, F775_01238, F775_01243, F775_01250, F775_01255, F775_01256, F775_01258, F775_01260, F775_01262, F775_01266, F775_01277, F775_01280,
F775_01282, F775_01294, F775_01298, F775_01311, F775_01318, F775_01319, F775_01320, F775_01349, F775_01350, F775_01355, F775_01358, F775_01364, F775_01370, F775_01383, F775_01386, F775_01392, F775_01400, F775_01403, F775_01409, F775_01412, F775_01417, F775_01419, F775_01420, F775_01423, F775_01425,
F775_01429, F775_01430, F775_01434, F775_01439, F775_01442, F775_01443, F775_01444, F775_01447, F775_01461, F775_01468, F775_01472, F775_01476, F775_01477, F775_01479, F775_01486, F775_01493, F775_01499, F775_01502, F775_01506, F775_01510, F775_01511, F775_01515, F775_01516, F775_01525, F775_01528,
F775_01537, F775_01553, F775_01575, F775_01576, F775_01582, F775_01583, F775_01590, F775_01600, F775_01601, F775_01605, F775_01620, F775_01630, F775_01633, F775_01639, F775_01642, F775_01643, F775_01644, F775_01646, F775_01647, F775_01649, F775_01650, F775_01662, F775_01664, F775_01665, F775_01666,
F775_01673, F775_01689, F775_01691, F775_01700, F775_01702, F775_01705, F775_01706, F775_01708, F775_01712, F775_01714, F775_01718, F775_01723, F775_01725, F775_01727, F775_01730, F775_01735, F775_01744, F775_01753, F775_01755, F775_01760, F775_01762, F775_01763, F775_01764, F775_01772, F775_01773,
F775_01783, F775_01786, F775_01799, F775_01812, F775_01813, F775_01818, F775_01826, F775_01833, F775_01837, F775_01840, F775_01841, F775_01844, F775_01846, F775_01849, F775_01851, F775_01852, F775_01863, F775_01885, F775_01888, F775_01892, F775_01910, F775_01918, F775_01926, F775_01928, F775_01937,
F775_01940, F775_01942, F775_01954, F775_01961, F775_01964, F775_01970, F775_01982, F775_01985, F775_01987, F775_01991, F775_01998, F775_02016, F775_02018, F775_02022, F775_02023, F775_02025, F775_02031, F775_02032, F775_02034, F775_02035, F775_02040, F775_02045, F775_02056, F775_02057, F775_02058,
F775_02059, F775_02060, F775_02063, F775_02064, F775_02079, F775_02080, F775_02091, F775_02098, F775_02099, F775_02103, F775_02104, F775_02109, F775_02110, F775_02119, F775_02120, F775_02121, F775_02125, F775_02131, F775_02134, F775_02137, F775_02139, F775_02142, F775_02144, F775_02151, F775_02153,
F775_02156, F775_02162, F775_02163, F775_02164, F775_02165, F775_02169, F775_02170, F775_02172, F775_02173, F775_02174, F775_02184, F775_02190, F775_02195, F775_02196, F775_02198, F775_02202, F775_02204, F775_02205, F775_02207, F775_02210, F775_02216, F775_02223, F775_02224, F775_02240, F775_02251,
F775_02253, F775_02256, F775_02260, F775_02275, F775_02279, F775_02280, F775_02282, F775_02289, F775_02303, F775_02309, F775_02315, F775_02317, F775_02320, F775_02323, F775_02325, F775_02329, F775_02335, F775_02337, F775_02348, F775_02356, F775_02359, F775_02364, F775_02367, F775_02369, F775_02376,
F775_02384, F775_02394, F775_02398, F775_02400, F775_02401, F775_02402, F775_02411, F775_02412, F775_02421, F775_02432, F775_02437, F775_02443, F775_02448, F775_02458, F775_02459, F775_02460, F775_02462, F775_02469, F775_02473, F775_02502, F775_02506, F775_02512, F775_02517, F775_02520, F775_02525,
F775_02528, F775_02529, F775_02539, F775_02540, F775_02542, F775_02548, F775_02564, F775_02569, F775_02573, F775_02574, F775_02577, F775_02579, F775_02587, F775_02592, F775_02597, F775_02599, F775_02605, F775_02611, F775_02617, F775_02619, F775_02621, F775_02622, F775_02623, F775_02624, F775_02630,
F775_02638, F775_02639, F775_02642, F775_02643, F775_02653, F775_02659, F775_02664, F775_02665, F775_02670, F775_02675, F775_02682, F775_02685, F775_02688, F775_02690, F775_02693, F775_02694, F775_02696, F775_02697, F775_02702, F775_02703, F775_02704, F775_02708, F775_02709, F775_02710, F775_02713,
F775_02720, F775_02733, F775_02740, F775_02742, F775_02743, F775_02755, F775_02763, F775_02765, F775_02767, F775_02771, F775_02778, F775_02779, F775_02782, F775_02786, F775_02791, F775_02795, F775_02809, F775_02816, F775_02823, F775_02831, F775_02833, F775_02834, F775_02842, F775_02847, F775_02848,
F775_02862, F775_02876, F775_02883, F775_02887, F775_02891, F775_02893, F775_02896, F775_02914, F775_02919, F775_02922, F775_02926, F775_02930, F775_02934, F775_02935, F775_02937, F775_02943, F775_02947, F775_02950, F775_02952, F775_02956, F775_02967, F775_02969, F775_02970, F775_02972, F775_02977,
F775_02982, F775_02983, F775_02985, F775_02989, F775_02992, F775_02998, F775_03003, F775_03006, F775_03011, F775_03013, F775_03017, F775_03020, F775_03037, F775_03044, F775_03056, F775_03057, F775_03063, F775_03068, F775_03069, F775_03080, F775_03087, F775_03089, F775_03116, F775_03121, F775_03127,
F775_03128, F775_03130, F775_03137, F775_03140, F775_03141, F775_03148, F775_03149, F775_03150, F775_03152, F775_03160, F775_03161, F775_03168, F775_03170, F775_03175, F775_03178, F775_03188, F775_03189, F775_03191, F775_03197, F775_03203, F775_03204, F775_03208, F775_03216, F775_03219, F775_03220,
F775_03221, F775_03232, F775_03235, F775_03237, F775_03238, F775_03242, F775_03243, F775_03244, F775_03247, F775_03253, F775_03261, F775_03263, F775_03267, F775_03271, F775_03286, F775_03289, F775_03290, F775_03295, F775_03298, F775_03302, F775_03304, F775_03307, F775_03318, F775_03323, F775_03329,
F775_03332, F775_03334, F775_03339, F775_03341, F775_03349, F775_03353, F775_03354, F775_03356, F775_03357, F775_03365, F775_03368, F775_03382, F775_03385, F775_03386, F775_03387, F775_03389, F775_03411, F775_03414, F775_03419, F775_03426, F775_03428, F775_03434, F775_03436, F775_03439, F775_03440,
F775_03442, F775_03455, F775_03460, F775_03465, F775_03466, F775_03470, F775_03479, F775_03480, F775_03484, F775_03485, F775_03487, F775_03492, F775_03493, F775_03503, F775_03513, F775_03517, F775_03519, F775_03528, F775_03531, F775_03557, F775_03566, F775_03572, F775_03578, F775_03583, F775_03584,
F775_03586, F775_03596, F775_03599, F775_03600, F775_03603, F775_03605, F775_03607, F775_03641, F775_03646, F775_03648, F775_03654, F775_03664, F775_03672, F775_03675, F775_03676, F775_03677, F775_03678, F775_03679, F775_03684, F775_03687, F775_03688, F775_03691, F775_03705, F775_03707, F775_03710,
F775_03712, F775_03714, F775_03724, F775_03725, F775_03727, F775_03728, F775_03732, F775_03739, F775_03747, F775_03748, F775_03753, F775_03758, F775_03766, F775_03773, F775_03775, F775_03783, F775_03784, F775_03788, F775_03792, F775_03793, F775_03796, F775_03799, F775_03802, F775_03808, F775_03810,
F775_03822, F775_03836, F775_03837, F775_03842, F775_03860, F775_03863, F775_03869, F775_03873, F775_03874, F775_03877, F775_03887, F775_03888, F775_03891, F775_03895, F775_03897, F775_03899, F775_03901, F775_03921, F775_03924, F775_03925, F775_03931, F775_03933, F775_03934, F775_03935, F775_03937,
F775_03940, F775_03944, F775_03945, F775_03949, F775_03950, F775_03953, F775_03956, F775_03975, F775_03980, F775_03984, F775_03990, F775_03995, F775_03998, F775_03999, F775_04004, F775_04019, F775_04029, F775_04032, F775_04034, F775_04040, F775_04043, F775_04047, F775_04052, F775_04053, F775_04056,
F775_04063, F775_04066, F775_04068, F775_04076, F775_04082, F775_04086, F775_04088, F775_04099, F775_04101, F775_04103, F775_04111, F775_04113, F775_04114, F775_04120, F775_04141, F775_04149, F775_04153, F775_04155, F775_04157, F775_04159, F775_04161, F775_04167, F775_04180, F775_04183, F775_04185,
F775_04190, F775_04192, F775_04205, F775_04208, F775_04209, F775_04212, F775_04213, F775_04214, F775_04216, F775_04219, F775_04234, F775_04242, F775_04249, F775_04251, F775_04257, F775_04260, F775_04271, F775_04278, F775_04279, F775_04280, F775_04281, F775_04297, F775_04298, F775_04301, F775_04304,
F775_04317, F775_04319, F775_04320, F775_04334, F775_04335, F775_04360, F775_04364, F775_04382, F775_04385, F775_04393, F775_04394, F775_04396, F775_04401, F775_04403, F775_04406, F775_04410, F775_04417, F775_04418, F775_04419, F775_04427, F775_04431, F775_04438, F775_04440, F775_04449, F775_04450,
F775_04457, F775_04458, F775_04462, F775_04463, F775_04464, F775_04465, F775_04466, F775_04469, F775_04477, F775_04479, F775_04480, F775_04485, F775_04488, F775_04490, F775_04494, F775_04495, F775_04496, F775_04500, F775_04501, F775_04514, F775_04515, F775_04525, F775_04544, F775_04550, F775_04551,
F775_04554, F775_04556, F775_04562, F775_04563, F775_04574, F775_04575, F775_04576, F775_04586, F775_04588, F775_04594, F775_04607, F775_04617, F775_04628, F775_04631, F775_04640, F775_04646, F775_04654, F775_04655, F775_04662, F775_04676, F775_04680, F775_04682, F775_04685, F775_04686, F775_04690,
F775_04712, F775_04713, F775_04716, F775_04719, F775_04721, F775_04722, F775_04723, F775_04730, F775_04744, F775_04749, F775_04750, F775_04759, F775_04761, F775_04770, F775_04775, F775_04776, F775_04779, F775_04780, F775_04784, F775_04789, F775_04791, F775_04792, F775_04793, F775_04801, F775_04802,
F775_04803, F775_04805, F775_04811, F775_04825, F775_04828, F775_04837, F775_04838, F775_04841, F775_04843, F775_04845, F775_04846, F775_04849, F775_04853, F775_04857, F775_04863, F775_04865, F775_04868, F775_04871, F775_04872, F775_04880, F775_04881, F775_04884, F775_04889, F775_04891, F775_04893,
F775_04895, F775_04907, F775_04913, F775_04914, F775_04915, F775_04921, F775_04923, F775_04925, F775_04926, F775_04931, F775_04936, F775_04942, F775_04950, F775_04956, F775_04957, F775_04962, F775_04963, F775_04971, F775_04972, F775_04974, F775_04975, F775_04982, F775_04984, F775_05000, F775_05001,
F775_05009, F775_05010, F775_05012, F775_05013, F775_05019, F775_05020, F775_05025, F775_05028, F775_05029, F775_05036, F775_05037, F775_05043, F775_05044, F775_05045, F775_05048, F775_05051, F775_05055, F775_05060, F775_05067, F775_05068, F775_05071, F775_05072, F775_05075, F775_05079, F775_05083,
F775_05084, F775_05087, F775_05088, F775_05089, F775_05093, F775_05104, F775_05106, F775_05107, F775_05108, F775_05113, F775_05114, F775_05115, F775_05117, F775_05119, F775_05121, F775_05127, F775_05131, F775_05133, F775_05136, F775_05139, F775_05140, F775_05141, F775_05144, F775_05148, F775_05152,
F775_05155, F775_05161, F775_05165, F775_05170, F775_05179, F775_05188, F775_05191, F775_05199, F775_05204, F775_05205, F775_05211, F775_05212, F775_05220, F775_05221, F775_05228, F775_05231, F775_05245, F775_05250, F775_05251, F775_05255, F775_05264, F775_05267, F775_05268, F775_05269, F775_05273,
F775_05275, F775_05278, F775_05279, F775_05281, F775_05284, F775_05285, F775_05286, F775_05287, F775_05288, F775_05289, F775_05293, F775_05296, F775_05302, F775_05305, F775_05310, F775_05311, F775_05314, F775_05318, F775_05319, F775_05320, F775_05326, F775_05327, F775_05334, F775_05335, F775_05336,
F775_05338, F775_05340, F775_05341, F775_05350, F775_05353, F775_05358, F775_05360, F775_05365, F775_05370, F775_05372, F775_05376, F775_05378, F775_05384, F775_05391, F775_05392, F775_05397, F775_05402, F775_05404, F775_05416, F775_05425, F775_05426, F775_05432, F775_05441, F775_05448, F775_05451,
F775_05452, F775_05454, F775_05455, F775_05456, F775_05459, F775_05462, F775_05465, F775_05467, F775_05470, F775_05473, F775_05475, F775_05481, F775_05483, F775_05484, F775_05488, F775_05492, F775_05494, F775_05496, F775_05498, F775_05500, F775_05501, F775_05504, F775_05509, F775_05511, F775_05514,
F775_05515, F775_05521, F775_05525, F775_05526, F775_05532, F775_05533, F775_05534, F775_05539, F775_05544, F775_05547, F775_05565, F775_05568, F775_05574, F775_05575, F775_05586, F775_05592, F775_05594, F775_05595, F775_05597, F775_05602, F775_05607, F775_05618, F775_05622, F775_05625, F775_05628,
F775_05633, F775_05638, F775_05643, F775_05644, F775_05660, F775_05668, F775_05669, F775_05677, F775_05679, F775_05680, F775_05685, F775_05686, F775_05687, F775_05688, F775_05691, F775_05694, F775_05695, F775_05699, F775_05703, F775_05709, F775_05710, F775_05714, F775_05715, F775_05716, F775_05719,
F775_05727, F775_05733, F775_05735, F775_05736, F775_05739, F775_05740, F775_05742, F775_05747, F775_05749, F775_05750, F775_05754, F775_05759, F775_05764, F775_05766, F775_05774, F775_05781, F775_05782, F775_05791, F775_05792, F775_05797, F775_05801, F775_05804, F775_05805, F775_05819, F775_05822,
F775_05827, F775_05828, F775_05831, F775_05837, F775_05840, F775_05844, F775_05846, F775_05847, F775_05849, F775_05856, F775_05861, F775_05863, F775_05866, F775_05867, F775_05874, F775_05881, F775_05883, F775_05887, F775_05888, F775_05890, F775_05894, F775_05897, F775_05903, F775_05905, F775_05906,
F775_05912, F775_05913, F775_05914, F775_05917, F775_05918, F775_05921, F775_05922, F775_05926, F775_05928, F775_05929, F775_05930, F775_05931, F775_05932, F775_05933, F775_05934, F775_05935, F775_05940, F775_05942, F775_05946, F775_05953, F775_05954, F775_05956, F775_05958, F775_05962, F775_05965,
F775_05969, F775_05970, F775_05973, F775_05974, F775_05975, F775_05977, F775_05979, F775_05980, F775_05982, F775_05983, F775_05985, F775_05994, F775_05995, F775_05996, F775_05998, F775_06002, F775_06005, F775_06027, F775_06029, F775_06032, F775_06034, F775_06035, F775_06039, F775_06040, F775_06049,
F775_06052, F775_06059, F775_06066, F775_06091, F775_06097, F775_06100, F775_06102, F775_06103, F775_06104, F775_06106, F775_06118, F775_06131, F775_06135, F775_06138, F775_06139, F775_06140, F775_06144, F775_06150, F775_06159, F775_06160, F775_06170, F775_06177, F775_06181, F775_06182, F775_06185,
F775_06194, F775_06195, F775_06197, F775_06201, F775_06204, F775_06206, F775_06208, F775_06214, F775_06215, F775_06217, F775_06221, F775_06227, F775_06228, F775_06229, F775_06232, F775_06237, F775_06238, F775_06242, F775_06243, F775_06245, F775_06257, F775_06258, F775_06261, F775_06264, F775_06266,
F775_06270, F775_06272, F775_06275, F775_06283, F775_06288, F775_06295, F775_06296, F775_06299, F775_06306, F775_06320, F775_06321, F775_06322, F775_06323, F775_06334, F775_06335, F775_06336, F775_06339, F775_06345, F775_06348, F775_06353, F775_06356, F775_06358, F775_06360, F775_06362, F775_06363,
F775_06368, F775_06373, F775_06375, F775_06377, F775_06379, F775_06389, F775_06390, F775_06394, F775_06395, F775_06399, F775_06400, F775_06404, F775_06409, F775_06413, F775_06414, F775_06420, F775_06421, F775_06427, F775_06428, F775_06432, F775_06437, F775_06439, F775_06440, F775_06443, F775_06444,
F775_06445, F775_06454, F775_06459, F775_06463, F775_06464, F775_06479, F775_06483, F775_06486, F775_06489, F775_06490, F775_06494, F775_06497, F775_06498, F775_06501, F775_06502, F775_06504, F775_06507, F775_06511, F775_06513, F775_06514, F775_06522, F775_06530, F775_06532, F775_06533, F775_06536,
F775_06544, F775_06545, F775_06548, F775_06550, F775_06551, F775_06552, F775_06553, F775_06561, F775_06568, F775_06571, F775_06575, F775_06580, F775_06584, F775_06589, F775_06594, F775_06596, F775_06597, F775_06598, F775_06600, F775_06601, F775_06604, F775_06607, F775_06609, F775_06610, F775_06611,
F775_06613, F775_06614, F775_06616, F775_06621, F775_06631, F775_06639, F775_06641, F775_06642, F775_06643, F775_06646, F775_06647, F775_06649, F775_06650, F775_06651, F775_06657, F775_06658, F775_06668, F775_06675, F775_06677, F775_06694, F775_06697, F775_06706, F775_06707, F775_06710, F775_06719,
F775_06728, F775_06730, F775_06732, F775_06734, F775_06740, F775_06743, F775_06744, F775_06749, F775_06752, F775_06755, F775_06760, F775_06781, F775_06784, F775_06785, F775_06793, F775_06796, F775_06798, F775_06801, F775_06806, F775_06808, F775_06809, F775_06810, F775_06819, F775_06826, F775_06828,
F775_06832, F775_06833, F775_06835, F775_06841, F775_06846, F775_06851, F775_06853, F775_06856, F775_06864, F775_06865, F775_06874, F775_06876, F775_06884, F775_06885, F775_06886, F775_06893, F775_06895, F775_06898, F775_06901, F775_06907, F775_06908, F775_06917, F775_06918, F775_06922, F775_06925,
F775_06926, F775_06927, F775_06931, F775_06932, F775_06938, F775_06939, F775_06944, F775_06945, F775_06950, F775_06952, F775_06955, F775_06957, F775_06960, F775_06966, F775_06968, F775_06969, F775_06973, F775_06977, F775_06982, F775_06983, F775_06986, F775_06988, F775_06991, F775_06994, F775_06995,
F775_06996, F775_06998, F775_07000, F775_07003, F775_07006, F775_07008, F775_07010, F775_07012, F775_07017, F775_07031, F775_07033, F775_07040, F775_07044, F775_07049, F775_07050, F775_07051, F775_07056, F775_07058, F775_07064, F775_07066, F775_07067, F775_07074, F775_07077, F775_07078, F775_07083,
F775_07084, F775_07088, F775_07097, F775_07098, F775_07100, F775_07105, F775_07115, F775_07116, F775_07118, F775_07120, F775_07121, F775_07122, F775_07124, F775_07125, F775_07126, F775_07129, F775_07132, F775_07136, F775_07140, F775_07142, F775_07154, F775_07155, F775_07156, F775_07162, F775_07163,
F775_07175, F775_07176, F775_07177, F775_07185, F775_07186, F775_07187, F775_07189, F775_07192, F775_07198, F775_07202, F775_07205, F775_07207, F775_07208, F775_07211, F775_07212, F775_07216, F775_07218, F775_07231, F775_07232, F775_07235, F775_07237, F775_07242, F775_07250, F775_07255, F775_07264,
F775_07266, F775_07277, F775_07278, F775_07279, F775_07287, F775_07311, F775_07313, F775_07315, F775_07320, F775_07327, F775_07332, F775_07339, F775_07340, F775_07345, F775_07356, F775_07357, F775_07364, F775_07366, F775_07368, F775_07369, F775_07376, F775_07378, F775_07380, F775_07395, F775_07401,
F775_07402, F775_07403, F775_07407, F775_07411, F775_07413, F775_07417, F775_07418, F775_07423, F775_07424, F775_07426, F775_07432, F775_07435, F775_07449, F775_07463, F775_07482, F775_07484, F775_07489, F775_07492, F775_07496, F775_07499, F775_07502, F775_07503, F775_07507, F775_07508, F775_07509,
F775_07510, F775_07512, F775_07518, F775_07525, F775_07530, F775_07532, F775_07535, F775_07541, F775_07546, F775_07561, F775_07565, F775_07566, F775_07571, F775_07573, F775_07576, F775_07580, F775_07586, F775_07587, F775_07588, F775_07595, F775_07596, F775_07597, F775_07598, F775_07599, F775_07600,
F775_07621, F775_07625, F775_07631, F775_07632, F775_07638, F775_07649, F775_07654, F775_07655, F775_07656, F775_07658, F775_07659, F775_07664, F775_07668, F775_07670, F775_07672, F775_07673, F775_07675, F775_07679, F775_07681, F775_07683, F775_07692, F775_07694, F775_07695, F775_07698, F775_07702,
F775_07706, F775_07715, F775_07717, F775_07719, F775_07720, F775_07725, F775_07730, F775_07733, F775_07734, F775_07739, F775_07740, F775_07742, F775_07744, F775_07745, F775_07747, F775_07748, F775_07751, F775_07762, F775_07766, F775_07767, F775_07778, F775_07780, F775_07785, F775_07786, F775_07790,
F775_07793, F775_07795, F775_07802, F775_07815, F775_07818, F775_07829, F775_07836, F775_07841, F775_07842, F775_07845, F775_07846, F775_07851, F775_07854, F775_07856, F775_07869, F775_07875, F775_07877, F775_07878, F775_07880, F775_07881, F775_07887, F775_07892, F775_07895, F775_07898, F775_07901,
F775_07902, F775_07906, F775_07909, F775_07911, F775_07912, F775_07919, F775_07922, F775_07923, F775_07924, F775_07926, F775_07931, F775_07934, F775_07939, F775_07942, F775_07943, F775_07946, F775_07948, F775_07950, F775_07953, F775_07958, F775_07960, F775_07962, F775_07968, F775_07973, F775_07974,
F775_07976, F775_07981, F775_07984, F775_07991, F775_07993, F775_07994, F775_08018, F775_08021, F775_08022, F775_08026, F775_08027, F775_08028, F775_08035, F775_08054, F775_08058, F775_08061, F775_08063, F775_08067, F775_08072, F775_08074, F775_08077, F775_08083, F775_08089, F775_08090, F775_08091,
F775_08092, F775_08096, F775_08103, F775_08106, F775_08109, F775_08118, F775_08120, F775_08131, F775_08132, F775_08136, F775_08144, F775_08145, F775_08148, F775_08153, F775_08156, F775_08162, F775_08172, F775_08176, F775_08177, F775_08183, F775_08189, F775_08192, F775_08196, F775_08198, F775_08205,
F775_08206, F775_08208, F775_08210, F775_08211, F775_08212, F775_08214, F775_08216, F775_08218, F775_08220, F775_08221, F775_08224, F775_08225, F775_08226, F775_08227, F775_08233, F775_08238, F775_08240, F775_08241, F775_08243, F775_08244, F775_08245, F775_08246, F775_08247, F775_08253, F775_08256,
F775_08257, F775_08262, F775_08265, F775_08267, F775_08268, F775_08275, F775_08277, F775_08278, F775_08282, F775_08291, F775_08294, F775_08295, F775_08299, F775_08304, F775_08308, F775_08309, F775_08311, F775_08313, F775_08323, F775_08325, F775_08329, F775_08330, F775_08332, F775_08336, F775_08340,
F775_08349, F775_08355, F775_08356, F775_08361, F775_08363, F775_08368, F775_08374, F775_08375, F775_08378, F775_08383, F775_08393, F775_08394, F775_08400, F775_08404, F775_08406, F775_08409, F775_08414, F775_08425, F775_08426, F775_08432, F775_08439, F775_08440, F775_08442, F775_08444, F775_08446,
F775_08451, F775_08452, F775_08457, F775_08459, F775_08462, F775_08465, F775_08467, F775_08468, F775_08469, F775_08472, F775_08477, F775_08481, F775_08483, F775_08491, F775_08492, F775_08493, F775_08503, F775_08504, F775_08505, F775_08509, F775_08515, F775_08517, F775_08521, F775_08522, F775_08524
